Organism: Chitinophaga rupis. Proteins placed by automatic annotation (unreviewed entries).

Sub-pathway: pyridoxal 5'-phosphate from pyridoxine 5'-phosphate
Step 1 of 1: pyridoxal 5'-phosphate synthase (EC 1.4.3.5). Genes: pdxH (SAMN04488505_1011088, A0A1H7KTK9)
  pyridoxine 5'-phosphate + O2 = pyridoxal 5'-phosphate + H2O2 [RHEA:15149]
  pyridoxamine 5'-phosphate + O2 + H2O = pyridoxal 5'-phosphate + H2O2 + NH4(+) [RHEA:15817]

Pathway: pyridoxal 5'-phosphate salvage (cofactor metabolism) in Chitinophaga rupis.
